Pathway: Biotin metabolism - Bombus pyrosoma
KEGG pathway bpyo00780
Organism: Bombus pyrosoma (Eukaryotes > Animals > Insects > Hymenoptera)
Derived from the reference map by orthology, which does not show that the pathway is active here.
Class: Metabolism > Metabolism of cofactors and vitamins

Reactions:
  Malonyl-[acp] methyl ester => 3-Ketoglutaryl-[acp] methyl ester. Malonyl-[acp] methyl ester + Malonyl-[acyl-carrier protein] <=> 3-Ketoglutaryl-[acp] methyl ester + CO2 + Acyl-carrier protein (R10115, EC 2.3.1.179). Catalysed by 3-oxoacyl-[acyl-carrier-protein] synthase II: 122566369.
  Glutaryl-[acp] methyl ester => 3-Ketopimeloyl-[acp] methyl ester. Glutaryl-[acp] methyl ester + Malonyl-[acyl-carrier protein] <=> 3-Ketopimeloyl-[acp] methyl ester + CO2 + Acyl-carrier protein (R10119, EC 2.3.1.179). Catalysed by 3-oxoacyl-[acyl-carrier-protein] synthase II: 122566369.
  Biotin => Biotinyl-5'-AMP. ATP + Biotin <=> Diphosphate + Biotinyl-5'-AMP (R01074, EC 6.3.4.10, 6.3.4.11, 6.3.4.15, 6.3.4.9). Catalysed by biotin---protein ligase: Hcs (122574687).
  Biotinyl-5'-AMP => Holo-[carboxylase]. Biotinyl-5'-AMP + Apo-[carboxylase] <=> AMP + Holo-[carboxylase] (R05145, EC 6.3.4.10, 6.3.4.11, 6.3.4.15, 6.3.4.9). Catalysed by biotin---protein ligase: Hcs.
